Pathway: Base excision repair - Mustela lutreola (European mink)
KEGG pathway mlk03410
Organism: Mustela lutreola (European mink) (Eukaryotes > Animals > Mammals > Carnivora)
The steps and any description are KEGG's general ones. This genome's genes are matched to them by orthology.
Class: Genetic Information Processing > Replication and repair

[Genes]
  POLE (131811281): DNA polymerase epsilon catalytic subunit A isoform X1 [K02324; EC 2.7.7.7]
  POLE2 (131836522): DNA polymerase epsilon subunit 2 isoform X1 [K02325; EC 2.7.7.7]
  POLE3 (131812833): DNA polymerase epsilon subunit 3 [K02326; EC 2.7.7.7]
  POLD1 (131817541): DNA polymerase delta catalytic subunit [K02327; EC 2.7.7.7]
  POLD2 (131829203): DNA polymerase delta subunit 2 isoform X1 [K02328]
  131833784: LOW QUALITY PROTEIN: DNA polymerase delta subunit 2-like [K02328]
  POLB (131820449): DNA polymerase beta [K02330; EC 2.7.7.7, 4.2.99.-]
  POLG (131835617): DNA polymerase subunit gamma-1 [K02332; EC 2.7.7.7]
  POLG2 (131816458): DNA polymerase subunit gamma-2, mitochondrial isoform X1 [K02333]
  POLD3 (131807397): DNA polymerase delta subunit 3 [K03504]
  POLD4 (131816388): DNA polymerase delta subunit 4 isoform X1 [K03505]
  POLE4 (131840348): DNA polymerase epsilon subunit 4 isoform X1 [K03506; EC 2.7.7.7]
  POLL (131828519): DNA polymerase lambda [K03512; EC 2.7.7.7, 4.2.99.-]
  MUTYH (131809054): A/G-specific adenine glycosylase [K03575; EC 3.2.2.31]
  UNG (131811788): uracil-DNA glycosylase [K03648; EC 3.2.2.27]
  131824639: uracil-DNA glycosylase [K03648; EC 3.2.2.27]
  MPG (131819787): DNA-3-methyladenine glycosylase [K03652; EC 3.2.2.21]
  OGG1 (131824197): N-glycosylase/DNA lyase [K03660; EC 3.2.2.-, 4.2.99.18]
  FEN1 (131813711): flap endonuclease 1 [K04799; EC 3.1.-.-]
  PCNA (131808017): proliferating cell nuclear antigen [K04802]
  PARG (131828707): poly(ADP-ribose) glycohydrolase [K07759; EC 3.2.1.143]
  PNKP (131818021): bifunctional polynucleotide phosphatase/kinase [K08073; EC 3.1.3.32, 2.7.1.78]
  NEIL1 (131835763): endonuclease VIII-like 1 [K10567; EC 3.2.2.-, 4.2.99.18]
  NEIL2 (131833746): endonuclease VIII-like 2 [K10568; EC 3.2.2.-, 4.2.99.18]
  NEIL3 (131820422): endonuclease VIII-like 3 [K10569; EC 3.2.2.-, 4.2.99.18]
  LIG1 (131818815): DNA ligase 1 [K10747; EC 6.5.1.1, 6.5.1.6, 6.5.1.7]
  RFC1 (131824816): replication factor C subunit 1 [K10754]
  RFC2 (131819693): replication factor C subunit 2 isoform X1 [K10755]
  RFC4 (131824750): replication factor C subunit 4 [K10755]
  RFC5 (131810920): replication factor C subunit 5 [K10756]
  RFC3 (131813847): replication factor C subunit 3 [K10756]
  131814688: DNA-(apurinic or apyrimidinic site) endonuclease-like [K10771; EC 3.1.11.2]
  NTHL1 (131819375): endonuclease III [K10773; EC 3.2.2.-, 4.2.99.18]
  LIG3 (131816928): DNA ligase 3 [K10776; EC 6.5.1.1]
  PARP4 (131813709): protein mono-ADP-ribosyltransferase PARP4 isoform X1 [K10798; EC 2.4.2.-]
  PARP3 (131823987): protein mono-ADP-ribosyltransferase PARP3 [K10798; EC 2.4.2.-]
  SMUG1 (131838666): single-strand selective monofunctional uracil DNA glycosylase [K10800; EC 3.2.2.-]
  MBD4 (131824245): methyl-CpG-binding domain protein 4 [K10801; EC 3.2.2.-]
  HMGB1 (131814077): high mobility group protein B1 [K10802]
  131819285: high mobility group protein B1-like [K10802]
  XRCC1 (131817854): DNA-repair protein XRCC1 [K10803]
  TDP1 (131836776): tyrosyl-DNA phosphodiesterase 1 [K10862; EC 3.1.4.-]
  APTX (131812528): aprataxin [K10863; EC 3.6.1.70, 3.6.1.71, 3.6.1.72]
  ADPRS (131809584): poly(ADP-ribose) glycohydrolase ARH3 [K11687; EC 3.2.1.143]
  TDG (131839349): thymine-DNA glycosylase [K20813; EC 3.2.2.29]
  PARP1 (131814492): poly [ADP-ribose] polymerase 1 [K24070; EC 2.4.2.30]
  PARP2 (131836040): poly [ADP-ribose] polymerase 2 isoform X1 [K28005; EC 2.4.2.30]
